Organism: Methylophaga muralis. Proteins placed by automatic annotation (unreviewed entries).

Member: ethanolamine ammonia-lyase (EC 4.3.1.7). Genes: eutB (A9E74_02410, A0A1E3GP82), eutC (A9E74_02411, A0A1E3GPH7)
  ethanolamine = acetaldehyde + NH4(+) [RHEA:15313]

Pathway: ethanolamine degradation (amine and polyamine degradation) in Methylophaga muralis.
